Glutathione biosynthesis in Pseudomonas oryzae

Class: Sulfur metabolism. Proteins placed by automatic annotation (unreviewed entries).

Sub-pathway: glutathione from L-cysteine and L-glutamate
Step 1 of 2: glutamate--cysteine ligase (EC 6.3.2.2). Genes: gshA (SAMN05216221_3061, A0A1H1WE76)
  L-cysteine + L-glutamate + ATP = gamma-L-glutamyl-L-cysteine + ADP + phosphate + H(+) [RHEA:13285]
Step 2 of 2: glutathione synthase (EC 6.3.2.3). Genes: gshB (SAMN05216221_3848, A0A1H1YLJ7)
  gamma-L-glutamyl-L-cysteine + glycine + ATP = glutathione + ADP + phosphate + H(+) [RHEA:13557]
